IMP biosynthesis via de novo pathway in Aspergillus sclerotioniger CBS 115572

Class: Purine metabolism. Proteins placed by automatic annotation (unreviewed entries).

Sub-pathway: 5-amino-1-(5-phospho-D-ribosyl)imidazole from N(2)-formyl-N(1)-(5-phospho-D-ribosyl)glycinamide
Step 1 of 2: phosphoribosylformylglycinamidine synthase (EC 6.3.5.3). Genes: BO94DRAFT_537302 (A0A317W3C0)
  N(2)-formyl-N(1)-(5-phospho-beta-D-ribosyl)glycinamide + L-glutamine + ATP + H2O = 2-formamido-N(1)-(5-O-phospho-beta-D-ribosyl)acetamidine + L-glutamate + ADP + phosphate + H(+) [RHEA:17129]
Step 2 of 2: phosphoribosylformylglycinamidine cyclo-ligase (EC 6.3.3.1); phosphoribosylamine--glycine ligase (EC 6.3.4.13). Genes: BO94DRAFT_526165 (A0A317VB21)
  2-formamido-N(1)-(5-O-phospho-beta-D-ribosyl)acetamidine + ATP = 5-amino-1-(5-phospho-beta-D-ribosyl)imidazole + ADP + phosphate + H(+) [RHEA:23032]
  5-phospho-beta-D-ribosylamine + glycine + ATP = N(1)-(5-phospho-beta-D-ribosyl)glycinamide + ADP + phosphate + H(+) [RHEA:17453]

Sub-pathway: 5-amino-1-(5-phospho-D-ribosyl)imidazole-4-carboxylate from 5-amino-1-(5-phospho-D-ribosyl)imidazole (carboxylase route)
Step 1 of 1: phosphoribosylaminoimidazole carboxylase (EC 4.1.1.21). Genes: BO94DRAFT_483652 (A0A317XBX8)
  5-amino-1-(5-phospho-D-ribosyl)imidazole-4-carboxylate + H(+) = 5-amino-1-(5-phospho-beta-D-ribosyl)imidazole + CO2 [RHEA:10792]

Sub-pathway: 5-amino-1-(5-phospho-D-ribosyl)imidazole-4-carboxamide from 5-amino-1-(5-phospho-D-ribosyl)imidazole-4-carboxylate
Step 2 of 2: adenylosuccinate lyase (EC 4.3.2.2). Genes: BO94DRAFT_534122 (A0A317WSC9)
  N(6)-(1,2-dicarboxyethyl)-AMP = fumarate + AMP [RHEA:16853]
  (2S)-2-[5-amino-1-(5-phospho-beta-D-ribosyl)imidazole-4-carboxamido]succinate = 5-amino-1-(5-phospho-beta-D-ribosyl)imidazole-4-carboxamide + fumarate [RHEA:23920]

Sub-pathway: IMP from 5-formamido-1-(5-phospho-D-ribosyl)imidazole-4-carboxamide
Step 1 of 1: IMP cyclohydrolase (EC 3.5.4.10); phosphoribosylaminoimidazolecarboxamide formyltransferase (EC 2.1.2.3). Genes: BO94DRAFT_583012 (A0A317X4Y5)
  IMP + H2O = 5-formamido-1-(5-phospho-D-ribosyl)imidazole-4-carboxamide [RHEA:18445]
  (6R)-10-formyltetrahydrofolate + 5-amino-1-(5-phospho-beta-D-ribosyl)imidazole-4-carboxamide = 5-formamido-1-(5-phospho-D-ribosyl)imidazole-4-carboxamide + (6S)-5,6,7,8-tetrahydrofolate [RHEA:22192]

Sub-pathway: N(1)-(5-phospho-D-ribosyl)glycinamide from 5-phospho-alpha-D-ribose 1-diphosphate
Step 1 of 2: amidophosphoribosyltransferase (EC 2.4.2.14). Genes: BO94DRAFT_152281 (A0A317W7C2)
  5-phospho-beta-D-ribosylamine + L-glutamate + diphosphate = 5-phospho-alpha-D-ribose 1-diphosphate + L-glutamine + H2O [RHEA:14905]

Not placed at a step:
Other members. Genes: BO94DRAFT_558606 (A0A317W088)
